Transport in Penicillium camemberti
Subsystem of Pcamemberti (Penicillium-GEMs), a genome-scale metabolic model of Penicillium camemberti. It holds 180 reactions and 147 genes.
The model file names no subsystems; reactions are grouped by the subsystem or pathway that their identifiers have in BiGG, VMH, KEGG or MetaCyc, so a group may be only a fragment of its pathway.

reaction | equation | compartment | EC | gene rule | PMID
r1360: L-asparagine permease | L-asparagine [CCO-EXTRACELLULAR] <=> L-asparagine [CCO-CYTOSOL] | several | - | CRL18097.1 [CRL18097_._1] or CRL19029.1 [CRL19029_._1] or CRL25309.1 [CRL25309_._1] | -
3.6.3.7__RXN: no name _3.6.3.7-RXN | ATP [CCO-CYTOSOL] + Na+ [CCO-CYTOSOL] + H2O [CCO-CYTOSOL] => ADP [CCO-CYTOSOL] + Na+ [CCO-EXTRACELLULAR] + H+ [CCO-CYTOSOL] + phosphate [CCO-CYTOSOL] | several | - | CRL21703.1 [CRL21703_._1] or CRL24776.1 [CRL24776_._1] or CRL30688.1 [CRL30688_._1] or CRL30702.1 [CRL30702_._1] | -
r1374: L-methionine permease | L-methionine [CCO-EXTRACELLULAR] <=> L-methionine [CCO-CYTOSOL] | several | - | CRL18097.1 [CRL18097_._1] or CRL19029.1 [CRL19029_._1] or CRL25309.1 [CRL25309_._1] | -
r1240: tetrahydrofolate mitochondrial permease | tetrahydropteroyl mono-L-glutamate [CCO-CYTOSOL] <=> tetrahydropteroyl mono-L-glutamate [CCO-MIT-LUM] | several | - | - | -
r1196: heptanoylcarnitine/carnitine mitochondrial shuttle | heptanoylcarnitine [CCO-CYTOSOL] + L-carnitine [CCO-MIT-LUM] => heptanoylcarnitine [CCO-MIT-LUM] + L-carnitine [CCO-CYTOSOL] | several | - | CRL21416.1 [CRL21416_._1] | -
r1234: propionylcarnitine/carnitine mitochondrial shuttle | L-carnitine [CCO-MIT-LUM] + an O-acyl-L-carnitine [CCO-CYTOSOL] <=> L-carnitine [CCO-CYTOSOL] + an O-acyl-L-carnitine [CCO-MIT-LUM] | several | - | CRL21416.1 [CRL21416_._1] | -
TRANS__RXN__108D: no name TRANS-ENZRXN-108D | 2'-deoxycytidine [CCO-PERI-BAC] + H+ [CCO-PERI-BAC] => 2'-deoxycytidine [CCO-CYTOSOL] + H+ [CCO-CYTOSOL] | several | - | CRL21374.1 [CRL21374_._1] | -
TRANS__RXN__10: no name TRANS-ENZRXN-10 | L-arabinose [CCO-PERI-BAC] + H+ [CCO-PERI-BAC] => L-arabinose [CCO-CYTOSOL] + H+ [CCO-CYTOSOL] | several | - | CRL17873.1 [CRL17873_._1] or CRL19001.1 [CRL19001_._1] or CRL19190.1 [CRL19190_._1] or CRL19263.1 [CRL19263_._1] or CRL19622.1 [CRL19622_._1] or CRL20615.1 [CRL20615_._1] or CRL21671.1 [CRL21671_._1] or CRL24629.1 [CRL24629_._1] or CRL24686.1 [CRL24686_._1] or CRL25684.1 [CRL25684_._1] or CRL27172.1 [CRL27172_._1] or CRL28177.1 [CRL28177_._1] or CRL29234.1 [CRL29234_._1] | -
r1205: lauroylcarnitine/carnitine mitochondrial shuttle | lauroylcarnitine [CCO-CYTOSOL] + L-carnitine [CCO-MIT-LUM] => lauroylcarnitine [CCO-MIT-LUM] + L-carnitine [CCO-CYTOSOL] | several | - | CRL21416.1 [CRL21416_._1] | -
3.6.3.6__RXN: no name ENZRXN-19237 | ATP [CCO-CYTOSOL] + H+ [CCO-CYTOSOL] + H2O [CCO-CYTOSOL] <=> ADP [CCO-CYTOSOL] + 2 H+ [CCO-EXTRACELLULAR] + phosphate [CCO-CYTOSOL] | several | - | CRL18362.1 [CRL18362_._1] or CRL20740.1 [CRL20740_._1] or CRL22090.1 [CRL22090_._1] or CRL22572.1 [CRL22572_._1] or CRL28112.1 [CRL28112_._1] | -
r1383: L-tyrosine permease | L-tyrosine [CCO-EXTRACELLULAR] <=> L-tyrosine [CCO-CYTOSOL] | several | - | CRL18097.1 [CRL18097_._1] or CRL19029.1 [CRL19029_._1] or CRL25309.1 [CRL25309_._1] | -
r1372: L-leucine permease | L-leucine [CCO-CYTOSOL] <=> L-leucine [CCO-EXTRACELLULAR] | several | - | CRL18097.1 [CRL18097_._1] or CRL19029.1 [CRL19029_._1] or CRL25309.1 [CRL25309_._1] | -
r1367: L-glutamine permease | L-glutamine [CCO-CYTOSOL] <=> L-glutamine [CCO-EXTRACELLULAR] | several | - | CRL18097.1 [CRL18097_._1] or CRL19029.1 [CRL19029_._1] or CRL25309.1 [CRL25309_._1] | -
TRANS__RXN__265: no name ENZRXN0-7898 | ATP [CCO-CYTOSOL] + L-cysteine [CCO-PERI-BAC] + H2O [CCO-CYTOSOL] => ADP [CCO-CYTOSOL] + L-cysteine [CCO-CYTOSOL] + H+ [CCO-CYTOSOL] + phosphate [CCO-CYTOSOL] | several | - | CRL17615.1 [CRL17615_._1] or CRL21321.1 [CRL21321_._1] or CRL27830.1 [CRL27830_._1] | -
r1363: L-cysteine permease | L-cysteine [CCO-CYTOSOL] <=> L-cysteine [CCO-EXTRACELLULAR] | several | - | CRL18097.1 [CRL18097_._1] or CRL19029.1 [CRL19029_._1] or CRL25309.1 [CRL25309_._1] | -
ATPSYN__RXN_1: no name ENZRXN0-7818 | ADP [CCO-CYTOSOL] + 4 H+ [CCO-PERI-BAC] + phosphate [CCO-CYTOSOL] <=> ATP [CCO-CYTOSOL] + 3 H+ [CCO-CYTOSOL] + H2O [CCO-CYTOSOL] | several | - | CRL24743.1 [CRL24743_._1] or CRL28038.1 [CRL28038_._1] | -
r1361: L-aspartate permease | L-aspartate [CCO-EXTRACELLULAR] <=> L-aspartate [CCO-CYTOSOL] | several | - | CRL18097.1 [CRL18097_._1] or CRL19029.1 [CRL19029_._1] or CRL25309.1 [CRL25309_._1] | -
r1285: stearoyl-CoA peroxisomal permease | stearoyl-CoA [CCO-CYTOSOL] <=> stearoyl-CoA [CCO-PERI-BAC] | several | - | CRL22831.1 [CRL22831_._1] | -
r1316: alpha-D-glucose permease | alpha-D-glucopyranose [CCO-EXTRACELLULAR] <=> alpha-D-glucopyranose [CCO-CYTOSOL] | several | - | CRL17514.1 [CRL17514_._1] or CRL25855.1 [CRL25855_._1] or CRL26699.1 [CRL26699_._1] | -
r1384: L-valine permease | L-valine [CCO-CYTOSOL] <=> L-valine [CCO-EXTRACELLULAR] | several | - | CRL18097.1 [CRL18097_._1] or CRL19029.1 [CRL19029_._1] or CRL25309.1 [CRL25309_._1] | -
r0628: choline dehydrogenase | choline [CCO-CYTOSOL] + FAD [CCO-MIT-LUM] => betaine aldehyde [CCO-CYTOSOL] + FADH2 [CCO-MIT-LUM] | several | - | CRL22189.1 [CRL22189_._1] or CRL30427.1 [CRL30427_._1] | -
r1231: phosphate/malate mitochondrial shuttle | (S)-malate [CCO-CYTOSOL] + phosphate [CCO-MIT-LUM] <=> (S)-malate [CCO-MIT-LUM] + phosphate [CCO-CYTOSOL] | several | - | CRL22122.1 [CRL22122_._1] | -
r1217: malate/succinate mitochondrial shuttle | (S)-malate [CCO-CYTOSOL] + succinate [CCO-MIT-LUM] <=> (S)-malate [CCO-MIT-LUM] + succinate [CCO-CYTOSOL] | several | - | CRL22122.1 [CRL22122_._1] | -
r1183: citrate/malate mitochondrial shuttle | citrate [CCO-MIT-LUM] + (S)-malate [CCO-CYTOSOL] <=> citrate [CCO-CYTOSOL] + (S)-malate [CCO-MIT-LUM] | several | - | CRL20074.1 [CRL20074_._1] | -
r1182: citrate/isocitrate mitochondrial shuttle | citrate [CCO-CYTOSOL] + D-threo-isocitrate [CCO-MIT-LUM] <=> citrate [CCO-MIT-LUM] + D-threo-isocitrate [CCO-CYTOSOL] | several | - | CRL20074.1 [CRL20074_._1] | -
r1232: phosphate/succinate mitochondrial shuttle | phosphate [CCO-MIT-LUM] + succinate [CCO-CYTOSOL] => phosphate [CCO-CYTOSOL] + succinate [CCO-MIT-LUM] | several | - | CRL22122.1 [CRL22122_._1] | -
SUCCINATE__DEHYDROGENASE__UBIQUINONE__RXN_1: no name SUCCINATE-OXN-ENZRXN | succinate [CCO-MIT-LUM] + a ubiquinone [CCO-MIT-IMEM] => fumarate [CCO-MIT-LUM] + an ubiquinol [CCO-MIT-IMEM] | several | - | CRL29335.1 [CRL29335_._1] | -
r1239: succinate/fumarate mitochondrial shuttle | fumarate [CCO-MIT-LUM] + succinate [CCO-CYTOSOL] => fumarate [CCO-CYTOSOL] + succinate [CCO-MIT-LUM] | several | - | CRL28588.1 [CRL28588_._1] | -
r0112: succinate:(acceptor) oxidoreductase | FADH2 [CCO-MIT-LUM] + fumarate [CCO-CYTOSOL] => FAD [CCO-MIT-LUM] + succinate [CCO-CYTOSOL] | several | - | CRL24705.1 [CRL24705_._1] | -
SUCCINATE__DEHYDROGENASE__UBIQUINONE__RXN_2: no name SUCCINATE-OXN-ENZRXN | succinate [CCO-CYTOSOL] + a ubiquinone [CCO-PM-BAC-NEG] => fumarate [CCO-CYTOSOL] + an ubiquinol [CCO-PM-BAC-NEG] | several | - | CRL29335.1 [CRL29335_._1] | -
r1191: fumarate mitochondrial permease | fumarate [CCO-MIT-LUM] <=> fumarate [CCO-CYTOSOL] | several | - | - | -
RXN__14971_3: no name ENZRXN-24874 | an electron-transfer quinone [CCO-MIT-IMEM] + succinate [CCO-MIT-LUM] => an electron-transfer quinol [CCO-MIT-IMEM] + fumarate [CCO-MIT-LUM] | several | - | CRL20311.1 [CRL20311_._1] | -
RXN__6883: no name ENZRXN-10521 | O2 mitochondrial [CCO-MIT-LUM] + an ubiquinol [CCO-MIT-IMEM] => a ubiquinone [CCO-MIT-IMEM] + 2 Water mitochondrion [CCO-MIT-LUM] | several | - | CRL30165.1 [CRL30165_._1] | -
RXN0__5330_2: no name ENZRXN-21733 | NADH [CCO-MIT-LUM] + H+ [CCO-MIT-LUM] + a ubiquinone [CCO-MIT-IMEM] => NAD+ [CCO-MIT-LUM] + an ubiquinol [CCO-MIT-IMEM] | several | - | CRL17552.1 [CRL17552_._1] | -
ATPSYN__RXN_3: no name ENZRXN0-7818 | ADP [CCO-MIT-LUM] + 4 H+ [CCO-MIT-IMEM] + phosphate [CCO-MIT-LUM] <=> ATP [CCO-MIT-LUM] + 3 H+ [CCO-MIT-LUM] + Water mitochondrion [CCO-MIT-LUM] | several | - | CRL24743.1 [CRL24743_._1] or CRL28038.1 [CRL28038_._1] | -
waterDiffusionMito: water diffusion mitochondrion | Water mitochondrion [CCO-MIT-LUM] <=> H2O [CCO-CYTOSOL] | several | - | - | -
RXN0__7239: no name ENZRXN0-8179 | ATP [CCO-CYTOSOL] + CoA [CCO-CYTOSOL] + oleate [CCO-PERI-BAC] + H+ [CCO-PERI-BAC] => AMP [CCO-CYTOSOL] + oleoyl-CoA [CCO-CYTOSOL] + diphosphate [CCO-CYTOSOL] + H+ [CCO-CYTOSOL] | several | - | CRL22493.1 [CRL22493_._1] | -
TRANS__RXN__21: no name TRANS-ENZRXN-21 | D-galactopyranose [CCO-PERI-BAC] + H+ [CCO-PERI-BAC] => D-galactopyranose [CCO-CYTOSOL] + H+ [CCO-CYTOSOL] | several | - | CRL17726.1 [CRL17726_._1] or CRL19190.1 [CRL19190_._1] or CRL19622.1 [CRL19622_._1] or CRL20615.1 [CRL20615_._1] or CRL21671.1 [CRL21671_._1] or CRL24410.1 [CRL24410_._1] or CRL24617.1 [CRL24617_._1] or CRL25684.1 [CRL25684_._1] or CRL27172.1 [CRL27172_._1] or CRL28177.1 [CRL28177_._1] or CRL28847.1 [CRL28847_._1] or CRL29234.1 [CRL29234_._1] | -
r0125: NADPH dehydrogenase (quinone) | NADPH [CCO-CYTOSOL] + ubiquinone [CCO-MIT-LUM] => NADP+ [CCO-CYTOSOL] + an ubiquinol [CCO-MIT-LUM] | several | - | CRL21260.1 [CRL21260_._1] | -
r1188: FAD mitochondrial permease | FAD [CCO-CYTOSOL] <=> FAD [CCO-MIT-LUM] | several | - | CRL18829.1 [CRL18829_._1] | -
RXN0__7008_2: no name PROLDEHYDROG-ENZRXN | L-proline [CCO-IN] + a ubiquinone [CCO-OUT-CCO-IN] => (S)-1-pyrroline-5-carboxylate [CCO-IN] + H+ [CCO-IN] + an ubiquinol [CCO-OUT-CCO-IN] | several | - | CRL25520.1 [CRL25520_._1] | -
r1377: L-proline permease | L-proline [CCO-CYTOSOL] <=> L-proline [CCO-EXTRACELLULAR] | several | - | CRL18097.1 [CRL18097_._1] or CRL19029.1 [CRL19029_._1] or CRL25309.1 [CRL25309_._1] | -
3.6.3.21__RXN: no name _3.6.3.21-RXN | ATP [CCO-CYTOSOL] + a polar amino acid [CCO-EXTRACELLULAR] + H2O [CCO-CYTOSOL] <=> ADP [CCO-CYTOSOL] + phosphate [CCO-CYTOSOL] + a polar amino acid [CCO-CYTOSOL] | several | - | CRL17615.1 [CRL17615_._1] or CRL21321.1 [CRL21321_._1] or CRL27830.1 [CRL27830_._1] | -
r1371: L-isoleucine permease | L-isoleucine [CCO-CYTOSOL] <=> L-isoleucine [CCO-EXTRACELLULAR] | several | - | CRL18097.1 [CRL18097_._1] or CRL19029.1 [CRL19029_._1] or CRL25309.1 [CRL25309_._1] | -
r1382: L-tryptophan permease | L-tryptophan [CCO-EXTRACELLULAR] <=> L-tryptophan [CCO-CYTOSOL] | several | - | CRL18097.1 [CRL18097_._1] or CRL19029.1 [CRL19029_._1] or CRL25309.1 [CRL25309_._1] | -
RXN__14352: no name ENZRXN-21545 | glucose [CCO-CHLOR-STR] => glucose [CCO-CYTOSOL] | several | - | CRL19162.1 [CRL19162_._1] or CRL22010.1 [CRL22010_._1] or CRL22465.1 [CRL22465_._1] or CRL22640.1 [CRL22640_._1] or CRL23017.1 [CRL23017_._1] or CRL27398.1 [CRL27398_._1] or CRL28763.1 [CRL28763_._1] or CRL28847.1 [CRL28847_._1] or CRL30401.1 [CRL30401_._1] | -
FORMATEDEHYDROG__RXN: formate dehydrogenase (menaquinone) | formate [CCO-PERI-BAC] + a menaquinone [CCO-PM-BAC-NEG] + 2 H+ [CCO-CYTOSOL] => CO2 [CCO-PERI-BAC] + a menaquinol [CCO-PM-BAC-NEG] + H+ [CCO-PERI-BAC] | several | - | CRL30071.1 [CRL30071_._1] | -
r1197: hexanoylcarnitine/carnitine mitochondrial shuttle | hexanoylcarnitine [CCO-CYTOSOL] + L-carnitine [CCO-MIT-LUM] => hexanoylcarnitine [CCO-MIT-LUM] + L-carnitine [CCO-CYTOSOL] | several | - | CRL21416.1 [CRL21416_._1] | -
r1179: butyrylcarnitine/carnitine mitochondrial shuttle | butyrylcarnitine [CCO-CYTOSOL] + L-carnitine [CCO-MIT-LUM] => butyrylcarnitine [CCO-MIT-LUM] + L-carnitine [CCO-CYTOSOL] | several | - | CRL21416.1 [CRL21416_._1] | -
TRANS__RXN__220: no name ENZRXN-19923 | ATP [CCO-CYTOSOL] + glucosyl-oleandomycin [CCO-CYTOSOL] + H2O [CCO-CYTOSOL] => ADP [CCO-CYTOSOL] + glucosyl-oleandomycin [CCO-EXTRACELLULAR] + H+ [CCO-CYTOSOL] + phosphate [CCO-CYTOSOL] | several | - | CRL26372.1 [CRL26372_._1] | -
r1265: heptadecanoyl-CoA peroxisomal permease | heptadecanoyl-CoA [CCO-CYTOSOL] <=> heptadecanoyl-CoA [CCO-PERI-BAC] | several | - | CRL22831.1 [CRL22831_._1] | -
r1408: sulfate permease | sulfate [CCO-CYTOSOL] <=> sulfate [CCO-EXTRACELLULAR] | several | - | CRL23333.1 [CRL23333_._1] or CRL24572.1 [CRL24572_._1] or CRL28600.1 [CRL28600_._1] | -
TRANS__RXN0__277: no name PYRNUTRANSHYDROGEN-ENZRXN | NADH [CCO-CYTOSOL] + NADP+ [CCO-CYTOSOL] + H+ [CCO-PERI-BAC] => NADPH [CCO-CYTOSOL] + NAD+ [CCO-CYTOSOL] + H+ [CCO-CYTOSOL] | several | - | CRL25495.1 [CRL25495_._1] | -
r1276: malate peroxisomal permease | (S)-malate [CCO-CYTOSOL] <=> (S)-malate [CCO-PERI-BAC] | several | - | CRL28867.1 [CRL28867_._1] | -
r1341: gaba permease | 4-aminobutanoate [CCO-CYTOSOL] <=> 4-aminobutanoate [CCO-EXTRACELLULAR] | several | - | CRL17483.1 [CRL17483_._1] or CRL26508.1 [CRL26508_._1] | -
r1220: nonanoylcarnitine/carnitine mitochondrial shuttle | nonanoylcarnitine [CCO-CYTOSOL] + L-carnitine [CCO-MIT-LUM] => nonanoylcarnitine [CCO-MIT-LUM] + L-carnitine [CCO-CYTOSOL] | several | - | CRL21416.1 [CRL21416_._1] | -
r1269: icosanoyl-CoA peroxisomal permease | icosanoyl-CoA [CCO-CYTOSOL] <=> icosanoyl-CoA [CCO-PERI-BAC] | several | - | CRL22831.1 [CRL22831_._1] | -
RXN0__7248: no name ENZRXN0-8298 | ATP [CCO-CYTOSOL] + CoA [CCO-CYTOSOL] + palmitoleate [CCO-PERI-BAC] + H+ [CCO-PERI-BAC] => AMP [CCO-CYTOSOL] + palmitoleoyl-CoA [CCO-CYTOSOL] + diphosphate [CCO-CYTOSOL] + H+ [CCO-CYTOSOL] | several | - | CRL22493.1 [CRL22493_._1] | -
r1411: uracil permease | uracil [CCO-CYTOSOL] <=> uracil [CCO-EXTRACELLULAR] | several | - | CRL22761.1 [CRL22761_._1] or CRL28583.1 [CRL28583_._1] | -
r1195: heptadecanoylcarnitine/carnitine mitochondrial shuttle | heptadecanoylcarnitine [CCO-CYTOSOL] + L-carnitine [CCO-MIT-LUM] => heptadecanoylcarnitine [CCO-MIT-LUM] + L-carnitine [CCO-CYTOSOL] | several | - | CRL21416.1 [CRL21416_._1] | -
r1359: L-arginine permease | L-arginine [CCO-EXTRACELLULAR] <=> L-arginine [CCO-CYTOSOL] | several | - | CRL18097.1 [CRL18097_._1] or CRL19029.1 [CRL19029_._1] or CRL25309.1 [CRL25309_._1] | -
TRANS__RXN0__593: no name ENZRXN0-7897 | ATP [CCO-CYTOSOL] + L-cystine [CCO-PERI-BAC] + H2O [CCO-CYTOSOL] => ADP [CCO-CYTOSOL] + L-cystine [CCO-CYTOSOL] + H+ [CCO-CYTOSOL] + phosphate [CCO-CYTOSOL] | several | - | CRL17615.1 [CRL17615_._1] or CRL21321.1 [CRL21321_._1] or CRL27830.1 [CRL27830_._1] | -
r1381: L-threonine permease | L-threonine [CCO-CYTOSOL] <=> L-threonine [CCO-EXTRACELLULAR] | several | - | CRL18097.1 [CRL18097_._1] or CRL19029.1 [CRL19029_._1] or CRL25309.1 [CRL25309_._1] | -
r1391: myo-inositol permease | myo-inositol [CCO-EXTRACELLULAR] <=> myo-inositol [CCO-CYTOSOL] | several | - | CRL19263.1 [CRL19263_._1] | -
r1242: undecanoylcarnitine/carnitine mitochondrial shuttle | undecanoylcarnitine [CCO-CYTOSOL] + L-carnitine [CCO-MIT-LUM] => undecanoylcarnitine [CCO-MIT-LUM] + L-carnitine [CCO-CYTOSOL] | several | - | CRL21416.1 [CRL21416_._1] | -
RXN__14903: no name ENZRXN-10941 | an electron-transfer quinone [CCO-PM-BAC-NEG] + L-proline [CCO-CYTOSOL] => an electron-transfer quinol [CCO-PM-BAC-NEG] + (S)-1-pyrroline-5-carboxylate [CCO-CYTOSOL] + H+ [CCO-CYTOSOL] | several | - | CRL23171.1 [CRL23171_._1] or CRL25520.1 [CRL25520_._1] or CRL30576.1 [CRL30576_._1] | -
r0121: NADPH:ferricytochrome oxidoreductase | 2 an oxidized c-type cytochrome [CCO-MIT-LUM] + NADPH [CCO-CYTOSOL] => 2 a reduced c-type cytochrome [CCO-MIT-LUM] + NADP+ [CCO-CYTOSOL] | several | - | CRL27483.1 [CRL27483_._1] or CRL28302.1 [CRL28302_._1] | -
r1230: phosphate mitochondrial permease | phosphate [CCO-CYTOSOL] <=> phosphate [CCO-MIT-LUM] | several | - | CRL20207.1 [CRL20207_._1] | -
r1356: L-alanine permease | L-alanine [CCO-EXTRACELLULAR] <=> L-alanine [CCO-CYTOSOL] | several | - | CRL18097.1 [CRL18097_._1] or CRL19029.1 [CRL19029_._1] or CRL25309.1 [CRL25309_._1] | -
TRANS__RXN0__447: Transport of adenine | adenine [CCO-PERI-BAC] + H+ [CCO-PERI-BAC] => adenine [CCO-CYTOSOL] + H+ [CCO-CYTOSOL] | several | - | CRL29360.1 [CRL29360_._1] or CRL30944.1 [CRL30944_._1] | -
r1314: adenine permease | adenine [CCO-CYTOSOL] <=> adenine [CCO-EXTRACELLULAR] | several | - | CRL18581.1 [CRL18581_._1] | -
r1376: L-phenylalanine permease | L-phenylalanine [CCO-EXTRACELLULAR] <=> L-phenylalanine [CCO-CYTOSOL] | several | - | CRL18097.1 [CRL18097_._1] or CRL19029.1 [CRL19029_._1] or CRL25309.1 [CRL25309_._1] | -
r1262: decanoyl-CoA peroxisomal permease | decanoyl-CoA [CCO-CYTOSOL] <=> decanoyl-CoA [CCO-PERI-BAC] | several | - | CRL22831.1 [CRL22831_._1] | -
ATPSYN__RXN_2: no name ENZRXN0-7818 | ADP [CCO-CYTOSOL] + 4 H+ [CCO-PERI-BAC] + phosphate [CCO-CYTOSOL] <=> ATP [CCO-CYTOSOL] + 3 H+ [CCO-CYTOSOL] + H2O [CCO-CYTOSOL] | several | - | CRL24743.1 [CRL24743_._1] or CRL28038.1 [CRL28038_._1] | -
r1228: pentadecanoylcarnitine/carnitine mitochondrial shuttle | pentadecanoylcarnitine [CCO-CYTOSOL] + L-carnitine [CCO-MIT-LUM] => pentadecanoylcarnitine [CCO-MIT-LUM] + L-carnitine [CCO-CYTOSOL] | several | - | CRL21416.1 [CRL21416_._1] | -
r1410: trehalose permease | alpha,alpha-trehalose [CCO-CYTOSOL] <=> alpha,alpha-trehalose [CCO-EXTRACELLULAR] | several | - | CRL18421.1 [CRL18421_._1] or CRL21772.1 [CRL21772_._1] or CRL23254.1 [CRL23254_._1] or CRL24041.1 [CRL24041_._1] or CRL30420.1 [CRL30420_._1] | -
3.6.3.8__RXN_1: no name ENZRXN-16070 | ATP [CCO-CYTOSOL] + Ca2+ [CCO-CYTOSOL] + H2O [CCO-CYTOSOL] <=> ADP [CCO-CYTOSOL] + Ca2+ [CCO-GOLGI-LUM] + H+ [CCO-CYTOSOL] + phosphate [CCO-CYTOSOL] | several | - | CRL17732.1 [CRL17732_._1] or CRL22160.1 [CRL22160_._1] or CRL27147.1 [CRL27147_._1] or CRL30195.1 [CRL30195_._1] | -
TRANS__RXN__108E: no name ENZRXN0-7490 | 2'-deoxyinosine [CCO-PERI-BAC] + H+ [CCO-PERI-BAC] => 2'-deoxyinosine [CCO-CYTOSOL] + H+ [CCO-CYTOSOL] | several | - | CRL21374.1 [CRL21374_._1] | -
TRANS__RXN__20: Transport of L-fucose | L-fucose [CCO-PERI-BAC] + H+ [CCO-PERI-BAC] => L-fucose [CCO-CYTOSOL] + H+ [CCO-CYTOSOL] | several | - | CRL27146.1 [CRL27146_._1] | -
r0477: protoporphyrinogen-IX:oxygen oxidoreductase | 3 O2 mitochondrial [CCO-MIT-LUM] + 2 protoporphyrinogen IX [CCO-CYTOSOL] => 2 protoporphyrin IX [CCO-MIT-LUM] + 6 Water mitochondrion [CCO-MIT-LUM] | several | - | CRL28991.1 [CRL28991_._1] or CRL28992.1 [CRL28992_._1] | -
r1277: myristoyl-CoA peroxisomal permease | myristoyl-CoA [CCO-CYTOSOL] <=> myristoyl-CoA [CCO-PERI-BAC] | several | - | CRL22831.1 [CRL22831_._1] | -
TRANS__RXN__108C: no name TRANS-ENZRXN-108C | 2'-deoxyadenosine [CCO-PERI-BAC] + H+ [CCO-PERI-BAC] => 2'-deoxyadenosine [CCO-CYTOSOL] + H+ [CCO-CYTOSOL] | several | - | CRL21374.1 [CRL21374_._1] | -
TRANS__RXN__108I: no name TRANS-ENZRXN-108I | H+ [CCO-PERI-BAC] + uridine [CCO-PERI-BAC] => H+ [CCO-CYTOSOL] + uridine [CCO-CYTOSOL] | several | - | CRL21374.1 [CRL21374_._1] | -
r1413: uridine permease | uridine [CCO-CYTOSOL] <=> uridine [CCO-EXTRACELLULAR] | several | - | CRL22761.1 [CRL22761_._1] or CRL28583.1 [CRL28583_._1] | -
RXN__14455: no name RXN-14455 | ATP [CCO-CYTOSOL] + Cu+ [CCO-CYTOSOL] + H2O [CCO-CYTOSOL] <=> ADP [CCO-CYTOSOL] + Cu+ [CCO-EXTRACELLULAR] + H+ [CCO-CYTOSOL] + phosphate [CCO-CYTOSOL] | several | - | CRL30724.1 [CRL30724_._1] | -
RXN__9615: no name ENZRXN-15154 | ammonium [CCO-EXTRACELLULAR] => ammonium [CCO-CYTOSOL] | several | - | CRL22170.1 [CRL22170_._1] or CRL29116.1 [CRL29116_._1] or CRL29559.1 [CRL29559_._1] | -
TRANS__RXN__58: no name TRANS-ENZRXN-58 | L-lysine [CCO-PERI-BAC] + H+ [CCO-PERI-BAC] => L-lysine [CCO-CYTOSOL] + H+ [CCO-CYTOSOL] | several | - | CRL17468.1 [CRL17468_._1] or CRL19227.1 [CRL19227_._1] or CRL19533.1 [CRL19533_._1] or CRL26098.1 [CRL26098_._1] or CRL28309.1 [CRL28309_._1] | -
r1373: L-lysine permease | L-lysine [CCO-CYTOSOL] <=> L-lysine [CCO-EXTRACELLULAR] | several | - | CRL18097.1 [CRL18097_._1] or CRL19029.1 [CRL19029_._1] or CRL25309.1 [CRL25309_._1] | -
TRANS__RXN__247: no name ENZRXN-22162 | arbutin [CCO-EXTRACELLULAR] + H+ [CCO-EXTRACELLULAR] => arbutin [CCO-CYTOSOL] + H+ [CCO-CYTOSOL] | several | - | CRL20575.1 [CRL20575_._1] or CRL26511.1 [CRL26511_._1] | -
r1329: cytosine permease | cytosine [CCO-EXTRACELLULAR] <=> cytosine [CCO-CYTOSOL] | several | - | CRL18581.1 [CRL18581_._1] | -
TRANS__RXN__177: Transport of L-carnitine and O-acyl-L-carnitine | L-carnitine [CCO-MIT-LUM] + an O-acyl-L-carnitine [CCO-MIT-IMEM] => L-carnitine [CCO-MIT-IMEM] + an O-acyl-L-carnitine [CCO-MIT-LUM] | several | - | CRL21416.1 [CRL21416_._1] | -
r1394: nitrate permease | nitrate [CCO-EXTRACELLULAR] <=> nitrate [CCO-CYTOSOL] | several | - | CRL22849.1 [CRL22849_._1] | -
TRANS__RXN__108B: no name TRANS-ENZRXN-108B | cytidine [CCO-PERI-BAC] + H+ [CCO-PERI-BAC] => cytidine [CCO-CYTOSOL] + H+ [CCO-CYTOSOL] | several | - | CRL21374.1 [CRL21374_._1] | -
TRANS__RXN__25: Transport of N-acetylneuraminate | N-acetylneuraminate [CCO-PERI-BAC] + H+ [CCO-PERI-BAC] => N-acetylneuraminate [CCO-CYTOSOL] + H+ [CCO-CYTOSOL] | several | - | CRL26550.1 [CRL26550_._1] or CRL29469.1 [CRL29469_._1] | -
TRANS__RXN0__222: no name ENZRXN0-6363 | ATP [CCO-CYTOSOL] + L-aspartate [CCO-PERI-BAC] + H2O [CCO-CYTOSOL] => ADP [CCO-CYTOSOL] + L-aspartate [CCO-CYTOSOL] + H+ [CCO-CYTOSOL] + phosphate [CCO-CYTOSOL] | several | - | CRL17615.1 [CRL17615_._1] or CRL21321.1 [CRL21321_._1] or CRL27830.1 [CRL27830_._1] | -
TRANS__RXN__241: Transport of a manganese ion | Mn2+ [CCO-PERI-BAC] + H+ [CCO-PERI-BAC] => Mn2+ [CCO-CYTOSOL] + H+ [CCO-CYTOSOL] | several | - | CRL31308.1 [CRL31308_._1] or CRL31350.1 [CRL31350_._1] | -
r1218: myristoylcarnitine/carnitine mitochondrial shuttle | myristoylcarnitine [CCO-CYTOSOL] + L-carnitine [CCO-MIT-LUM] => myristoylcarnitine [CCO-MIT-LUM] + L-carnitine [CCO-CYTOSOL] | several | - | CRL21416.1 [CRL21416_._1] | -
3.6.3.48__RXN: no name _3.6.3.48-RXN | ATP [CCO-CYTOSOL] + an alpha factor [CCO-CYTOSOL] + H2O [CCO-CYTOSOL] <=> ADP [CCO-CYTOSOL] + an alpha factor [CCO-EXTRACELLULAR] + phosphate [CCO-CYTOSOL] | several | - | CRL17354.1 [CRL17354_._1] | -
RXN0__271: no name ENZRXN0-246 | an electron-transfer quinone [CCO-PM-BAC-NEG] + NADPH [CCO-CYTOSOL] + H+ [CCO-CYTOSOL] => an electron-transfer quinol [CCO-PM-BAC-NEG] + NADP+ [CCO-CYTOSOL] | several | - | CRL27934.1 [CRL27934_._1] | -
3.6.3.39__RXN: no name ENZRXN0-6535 | ATP [CCO-CYTOSOL] + a lipopolysaccharide [CCO-CYTOSOL] + H2O [CCO-CYTOSOL] => ADP [CCO-CYTOSOL] + a lipopolysaccharide [CCO-PERI-BAC] + H+ [CCO-CYTOSOL] + phosphate [CCO-CYTOSOL] | several | - | CRL17238.1 [CRL17238_._1] or CRL21321.1 [CRL21321_._1] or CRL27830.1 [CRL27830_._1] or CRL28223.1 [CRL28223_._1] | -
r1386: maltose permease | maltose [CCO-EXTRACELLULAR] <=> maltose [CCO-CYTOSOL] | several | - | CRL29103.1 [CRL29103_._1] | -
r1177: acetylcarnitine/carnitine mitochondrial shuttle | L-carnitine [CCO-MIT-LUM] + O-acetylcarnitine [CCO-CYTOSOL] => L-carnitine [CCO-CYTOSOL] + O-acetylcarnitine [CCO-MIT-LUM] | several | - | CRL21416.1 [CRL21416_._1] | -
3.6.3.44__RXN: no name _3.6.3.44-RXN | ATP [CCO-CYTOSOL] + H2O [CCO-CYTOSOL] + a xenobiotic [CCO-CYTOSOL] <=> ADP [CCO-CYTOSOL] + phosphate [CCO-CYTOSOL] + a xenobiotic [CCO-EXTRACELLULAR] | several | - | CRL25704.1 [CRL25704_._1] or CRL28690.1 [CRL28690_._1] | -
r1274: lauroyl-CoA peroxisomal permease | lauroyl-CoA [CCO-CYTOSOL] <=> lauroyl-CoA [CCO-PERI-BAC] | several | - | CRL22831.1 [CRL22831_._1] | -
RXN0__7008_1: no name PROLDEHYDROG-ENZRXN | L-proline [CCO-CYTOSOL] + a ubiquinone [CCO-PM-BAC-NEG] => (S)-1-pyrroline-5-carboxylate [CCO-CYTOSOL] + H+ [CCO-CYTOSOL] + an ubiquinol [CCO-PM-BAC-NEG] | several | - | CRL25520.1 [CRL25520_._1] | -
RXN0__7238: no name ENZRXN0-8176 | ATP [CCO-CYTOSOL] + CoA [CCO-CYTOSOL] + cis-vaccenate [CCO-PERI-BAC] + H+ [CCO-PERI-BAC] => AMP [CCO-CYTOSOL] + cis-vaccenoyl-CoA [CCO-CYTOSOL] + diphosphate [CCO-CYTOSOL] + H+ [CCO-CYTOSOL] | several | - | CRL22493.1 [CRL22493_._1] | -
r1280: palmitoyl-CoA peroxisomal permease | palmitoyl-CoA [CCO-CYTOSOL] <=> palmitoyl-CoA [CCO-PERI-BAC] | several | - | CRL22831.1 [CRL22831_._1] | -
TRANS__RXN__227: no name ENZRXN-20496 | L-citrulline [CCO-MIT-LUM] => L-citrulline [CCO-CYTOSOL] | several | - | CRL19979.1 [CRL19979_._1] or CRL21339.1 [CRL21339_._1] or CRL27241.1 [CRL27241_._1] or CRL29035.1 [CRL29035_._1] | -
r0450: dihydroorotate dehydrogenase | (S)-dihydroorotate [CCO-CYTOSOL] + ubiquinone [CCO-MIT-LUM] => orotate [CCO-CYTOSOL] + an ubiquinol [CCO-MIT-LUM] | several | - | CRL18405.1 [CRL18405_._1] | -
r1229: pentanoylcarnitine/carnitine mitochondrial shuttle | pentanoylcarnitine [CCO-CYTOSOL] + L-carnitine [CCO-MIT-LUM] => pentanoylcarnitine [CCO-MIT-LUM] + L-carnitine [CCO-CYTOSOL] | several | - | CRL21416.1 [CRL21416_._1] | -
TRANS__RXN__108G: no name ENZRXN0-7489 | inosine [CCO-PERI-BAC] + H+ [CCO-PERI-BAC] => inosine [CCO-CYTOSOL] + H+ [CCO-CYTOSOL] | several | - | CRL21374.1 [CRL21374_._1] | -
r1259: allantoate peroxisomal permease | allantoate [CCO-CYTOSOL] <=> allantoate [CCO-PERI-BAC] | several | - | CRL29211.1 [CRL29211_._1] | -
r1241: tridecanoylcarnitine/carnitine mitochondrial shuttle | tridecanoylcarnitine [CCO-CYTOSOL] + L-carnitine [CCO-MIT-LUM] => tridecanoylcarnitine [CCO-MIT-LUM] + L-carnitine [CCO-CYTOSOL] | several | - | CRL21416.1 [CRL21416_._1] | -
r1185: decanoylcarnitine/carnitine mitochondrial shuttle | decanoylcarnitine [CCO-CYTOSOL] + L-carnitine [CCO-MIT-LUM] => decanoylcarnitine [CCO-MIT-LUM] + L-carnitine [CCO-CYTOSOL] | several | - | CRL21416.1 [CRL21416_._1] | -
r1266: heptanoyl-CoA peroxisomal permease | heptanoyl-CoA [CCO-CYTOSOL] <=> heptanoyl-CoA [CCO-PERI-BAC] | several | - | CRL22831.1 [CRL22831_._1] | -
3.6.3.1__RXN: no name _3.6.3.1-RXN | ATP [CCO-IN] + a phospholipid [CCO-IN] + H2O [CCO-IN] => ADP [CCO-IN] + H+ [CCO-IN] + a phospholipid [CCO-OUT] + phosphate [CCO-IN] | several | - | CRL25313.1 [CRL25313_._1] or CRL29208.1 [CRL29208_._1] | -
RXN__15745_2: no name ENZRXN-10502 | an electron-transfer quinone [CCO-PM-BAC-NEG] + sn-glycerol 3-phosphate [CCO-CYTOSOL] => glycerone phosphate [CCO-CYTOSOL] + an electron-transfer quinol [CCO-PM-BAC-NEG] | several | - | CRL19936.1 [CRL19936_._1] or CRL19937.1 [CRL19937_._1] | -
RXN__9473: no name ENZRXN-15041 | Fe(II)-nicotianamine [CCO-EXTRACELLULAR] => Fe(II)-nicotianamine [CCO-CYTOSOL] | several | - | CRL22612.1 [CRL22612_._1] | -
r1379: L-serine permease | L-serine [CCO-EXTRACELLULAR] <=> L-serine [CCO-CYTOSOL] | several | - | CRL18097.1 [CRL18097_._1] or CRL19029.1 [CRL19029_._1] or CRL25309.1 [CRL25309_._1] | -
3.6.3.42__RXN: no name _3.6.3.42-RXN | ATP [CCO-CYTOSOL] + a beta-D glucan [CCO-CYTOSOL] + H2O [CCO-CYTOSOL] <=> ADP [CCO-CYTOSOL] + a beta-D glucan [CCO-EXTRACELLULAR] + phosphate [CCO-CYTOSOL] | several | - | CRL17677.1 [CRL17677_._1] or CRL21321.1 [CRL21321_._1] or CRL28223.1 [CRL28223_._1] | -
r1368: L-histidine permease | L-histidine [CCO-EXTRACELLULAR] <=> L-histidine [CCO-CYTOSOL] | several | - | CRL18097.1 [CRL18097_._1] or CRL19029.1 [CRL19029_._1] or CRL25309.1 [CRL25309_._1] | -
TRANS__RXN__108A: no name TRANS-ENZRXN-108 | adenosine [CCO-PERI-BAC] + H+ [CCO-PERI-BAC] => adenosine [CCO-CYTOSOL] + H+ [CCO-CYTOSOL] | several | - | CRL21374.1 [CRL21374_._1] | -
r1324: cellobiose permease | beta-D-cellobiose [CCO-EXTRACELLULAR] <=> beta-D-cellobiose [CCO-CYTOSOL] | several | - | CRL18421.1 [CRL18421_._1] or CRL21772.1 [CRL21772_._1] or CRL23254.1 [CRL23254_._1] or CRL24041.1 [CRL24041_._1] or CRL30420.1 [CRL30420_._1] | -
TRANS__RXN__108H: no name TRANS-ENZRXN-108H | H+ [CCO-PERI-BAC] + thymidine [CCO-PERI-BAC] => H+ [CCO-CYTOSOL] + thymidine [CCO-CYTOSOL] | several | - | CRL21374.1 [CRL21374_._1] | -
RXN__5076: transport of xanthine | H+ [CCO-PERI-BAC] + xanthine [CCO-PERI-BAC] => H+ [CCO-CYTOSOL] + xanthine [CCO-CYTOSOL] | several | - | CRL19150.1 [CRL19150_._1] | -
r1315: thiamin permease | thiamine [CCO-CYTOSOL] <=> thiamine [CCO-EXTRACELLULAR] | several | - | CRL22761.1 [CRL22761_._1] or CRL28583.1 [CRL28583_._1] | -
TRANS__RXN__108F: no name TRANS-ENZRXN-108F | 2'-deoxyuridine [CCO-PERI-BAC] + H+ [CCO-PERI-BAC] => 2'-deoxyuridine [CCO-CYTOSOL] + H+ [CCO-CYTOSOL] | several | - | CRL21374.1 [CRL21374_._1] | -
RXN__14107: menaquinol-cytochrome c reductase | an oxidized c-type cytochrome [CCO-OUT] + a menaquinol [CCO-CYTOSOL] => a reduced c-type cytochrome [CCO-OUT] + a menaquinone [CCO-CYTOSOL] + 2 H+ [CCO-IN] | several | - | CRL29379.1 [CRL29379_._1] | -
r1227: palmitoylcarnitine/carnitine mitochondrial shuttle | L-carnitine [CCO-MIT-LUM] + L-palmitoylcarnitine [CCO-CYTOSOL] => L-carnitine [CCO-CYTOSOL] + L-palmitoylcarnitine [CCO-MIT-LUM] | several | - | CRL21416.1 [CRL21416_._1] | -
r1336: D-mannose permease | D-mannose [CCO-EXTRACELLULAR] => D-mannose [CCO-CYTOSOL] | several | - | CRL17514.1 [CRL17514_._1] or CRL25855.1 [CRL25855_._1] or CRL26699.1 [CRL26699_._1] | -
r1345: glycine permease | glycine [CCO-CYTOSOL] <=> glycine [CCO-EXTRACELLULAR] | several | - | CRL18097.1 [CRL18097_._1] or CRL19029.1 [CRL19029_._1] or CRL25309.1 [CRL25309_._1] | -
RXN__15745_1: no name ENZRXN-10502 | an electron-transfer quinone [CCO-OUT-CCO-IN] + sn-glycerol 3-phosphate [CCO-IN] => glycerone phosphate [CCO-IN] + an electron-transfer quinol [CCO-OUT-CCO-IN] | several | - | CRL19936.1 [CRL19936_._1] or CRL19937.1 [CRL19937_._1] | -
TRANS__RXN__230: no name ENZRXN-20497 | L-ornithine [CCO-CYTOSOL] => L-ornithine [CCO-MIT-LUM] | several | - | CRL19979.1 [CRL19979_._1] or CRL21339.1 [CRL21339_._1] or CRL27241.1 [CRL27241_._1] or CRL29035.1 [CRL29035_._1] | -
r1198: icosanoylcarnitine/carnitine mitochondrial shuttle | icosanoylcarnitine [CCO-CYTOSOL] + L-carnitine [CCO-MIT-LUM] => icosanoylcarnitine [CCO-MIT-LUM] + L-carnitine [CCO-CYTOSOL] | several | - | CRL21416.1 [CRL21416_._1] | -
TRANS__RXN__189: no name ENZRXN-16040 | Na+ [CCO-IN] => Na+ [CCO-OUT] | several | - | CRL20979.1 [CRL20979_._1] or CRL28031.1 [CRL28031_._1] or CRL28810.1 [CRL28810_._1] or CRL30680.1 [CRL30680_._1] or CRL31292.1 [CRL31292_._1] | -
3.6.3.3__RXN: no name ENZRXN-19219 | ATP [CCO-CYTOSOL] + Cd2+ [CCO-CYTOSOL] + H2O [CCO-CYTOSOL] <=> ADP [CCO-CYTOSOL] + Cd2+ [CCO-EXTRACELLULAR] + H+ [CCO-CYTOSOL] + phosphate [CCO-CYTOSOL] | several | - | CRL29594.1 [CRL29594_._1] | -
r1278: octanoyl-CoA peroxisomal permease | octanoyl-CoA [CCO-CYTOSOL] <=> octanoyl-CoA [CCO-PERI-BAC] | several | - | CRL22831.1 [CRL22831_._1] | -
TRANS__RXN0__577: transport of adenine | adenine [CCO-PERI-BAC] => adenine [CCO-CYTOSOL] | several | - | CRL29360.1 [CRL29360_._1] | -
3.6.3.8__RXN_2: no name ENZRXN-16070 | ATP [CCO-CYTOSOL] + Ca2+ [CCO-CYTOSOL] + H2O [CCO-CYTOSOL] <=> ADP [CCO-CYTOSOL] + Ca2+ [CCO-RGH-ER-LUM] + H+ [CCO-CYTOSOL] + phosphate [CCO-CYTOSOL] | several | - | CRL17732.1 [CRL17732_._1] or CRL22160.1 [CRL22160_._1] or CRL27147.1 [CRL27147_._1] or CRL30195.1 [CRL30195_._1] | -
r1267: hexanoyl-CoA peroxisomal permease | hexanoyl-CoA [CCO-CYTOSOL] <=> hexanoyl-CoA [CCO-PERI-BAC] | several | - | CRL22831.1 [CRL22831_._1] | -
TRANS__RXN0__200: no name ENZRXN0-6458 | H+ [CCO-PERI-BAC] + Zn2+ [CCO-CYTOSOL] => H+ [CCO-CYTOSOL] + Zn2+ [CCO-PERI-BAC] | several | - | CRL21422.1 [CRL21422_._1] | -
r1332: D-fruktose permease | keto-D-fructose [CCO-EXTRACELLULAR] <=> keto-D-fructose [CCO-CYTOSOL] | several | - | CRL17514.1 [CRL17514_._1] or CRL25855.1 [CRL25855_._1] or CRL26699.1 [CRL26699_._1] | -
r1366: L-glutamate permease | L-glutamate [CCO-CYTOSOL] <=> L-glutamate [CCO-EXTRACELLULAR] | several | - | CRL18097.1 [CRL18097_._1] or CRL19029.1 [CRL19029_._1] or CRL25309.1 [CRL25309_._1] | -
r1322: beta-D-glucose permease | beta-D-glucopyranose [CCO-EXTRACELLULAR] <=> beta-D-glucopyranose [CCO-CYTOSOL] | several | - | CRL17514.1 [CRL17514_._1] or CRL25855.1 [CRL25855_._1] or CRL26699.1 [CRL26699_._1] | -
TRANS__RXN__30: no name TRANS-ENZRXN-305 | D-xylose [CCO-PERI-BAC] + H+ [CCO-PERI-BAC] => D-xylose [CCO-CYTOSOL] + H+ [CCO-CYTOSOL] | several | - | CRL17496.1 [CRL17496_._1] or CRL22010.1 [CRL22010_._1] or CRL22640.1 [CRL22640_._1] or CRL23700.1 [CRL23700_._1] or CRL24341.1 [CRL24341_._1] or CRL24686.1 [CRL24686_._1] or CRL25684.1 [CRL25684_._1] or CRL27172.1 [CRL27172_._1] or CRL27398.1 [CRL27398_._1] or CRL28177.1 [CRL28177_._1] or CRL28387.1 [CRL28387_._1] or CRL28847.1 [CRL28847_._1] or CRL29353.1 [CRL29353_._1] or CRL29841.1 [CRL29841_._1] | -
RXN0__5330_1: no name ENZRXN-21733 | NADH [CCO-CYTOSOL] + H+ [CCO-CYTOSOL] + a ubiquinone [CCO-PM-BAC-NEG] => NAD+ [CCO-CYTOSOL] + an ubiquinol [CCO-PM-BAC-NEG] | several | - | CRL17552.1 [CRL17552_._1] | -
r1282: pentadecanoyl-CoA peroxisomal permease | pentadecanoyl-CoA [CCO-CYTOSOL] <=> pentadecanoyl-CoA [CCO-PERI-BAC] | several | - | CRL22831.1 [CRL22831_._1] | -
RXN__15740: no name ENZRXN0-7868 | sn-glycerol 3-phosphate [CCO-CYTOSOL] + a menaquinone [CCO-PM-BAC-NEG] => glycerone phosphate [CCO-CYTOSOL] + a menaquinol [CCO-PM-BAC-NEG] | several | - | CRL19937.1 [CRL19937_._1] | -
RXN0__2421: Transport of Fe2 | Fe+2 mit [CCO-MIT-LUM] + H+ [CCO-MIT-LUM] <=> Fe2+ [CCO-CYTOSOL] + H+ [CCO-CYTOSOL] | several | - | - | -
import_Fe2: import of Fe2+ | Iron 2 extracellular [CCO-EXTRACELLULAR] <=> Fe2+ [CCO-CYTOSOL] | several | - | - | -
TRANS__RXN0__623: no name ENZRXN0-8174 | ATP [CCO-CYTOSOL] + CoA [CCO-CYTOSOL] + a 2,3,4-saturated fatty acid [CCO-PERI-BAC] + H+ [CCO-PERI-BAC] => AMP [CCO-CYTOSOL] + diphosphate [CCO-CYTOSOL] + H+ [CCO-CYTOSOL] + a 2,3,4-saturated fatty acyl CoA [CCO-CYTOSOL] | several | - | CRL22493.1 [CRL22493_._1] | -
r1333: D-galactose permease | beta-D-galactose [CCO-EXTRACELLULAR] <=> beta-D-galactose [CCO-CYTOSOL] | several | - | CRL17514.1 [CRL17514_._1] or CRL25855.1 [CRL25855_._1] or CRL26699.1 [CRL26699_._1] | -
r1237: stearoylcarnitine/carnitine mitochondrial shuttle | stearoylcarnitine [CCO-CYTOSOL] + L-carnitine [CCO-MIT-LUM] => stearoylcarnitine [CCO-MIT-LUM] + L-carnitine [CCO-CYTOSOL] | several | - | CRL21416.1 [CRL21416_._1] | -
r1287: tridecanoyl-CoA peroxisomal permease | 6-trans-tridecenoyl-CoA [CCO-CYTOSOL] <=> 6-trans-tridecenoyl-CoA [CCO-PERI-BAC] | several | - | CRL22831.1 [CRL22831_._1] | -
r1226: oxaloacetate mitochondrial permease | oxaloacetate [CCO-CYTOSOL] <=> oxaloacetate [CCO-MIT-LUM] | several | - | CRL25796.1 [CRL25796_._1] | -
r1288: urea peroxosomal permease | urea [CCO-CYTOSOL] <=> urea [CCO-PERI-BAC] | several | - | CRL18479.1 [CRL18479_._1] or CRL21247.1 [CRL21247_._1] | -
PROTOPORGENOXI__RXN: no name ENZRXN-12168 | 3 oxygen [CCO-CYTOSOL] + protoporphyrinogen IX [CCO-CYTOSOL] => 3 hydrogen peroxide [CCO-CYTOSOL] + protoporphyrin IX [CCO-MIT-LUM] | several | - | - | -
TRANSP_DHF: mitochondrial transport DHF | a 7,8-dihydrofolate [CCO-CYTOSOL] <=> dhf [CCO-MIT-LUM] | several | - | - | -
RXN__15314: no name ENZRXN-22536 | N-acetyl-beta-neuraminate [CCO-PERI-BAC] + H+ [CCO-PERI-BAC] => N-acetyl-beta-neuraminate [CCO-CYTOSOL] + H+ [CCO-CYTOSOL] | several | - | CRL26550.1 [CRL26550_._1] or CRL29469.1 [CRL29469_._1] | -
RXN0__7077: transport of D-glucose | D-glucopyranose [CCO-PERI-BAC] + H+ [CCO-PERI-BAC] => D-glucopyranose [CCO-CYTOSOL] + H+ [CCO-CYTOSOL] | several | - | CRL17726.1 [CRL17726_._1] or CRL19190.1 [CRL19190_._1] or CRL19622.1 [CRL19622_._1] or CRL20615.1 [CRL20615_._1] or CRL21671.1 [CRL21671_._1] or CRL24410.1 [CRL24410_._1] or CRL24617.1 [CRL24617_._1] or CRL25684.1 [CRL25684_._1] or CRL27172.1 [CRL27172_._1] or CRL28177.1 [CRL28177_._1] or CRL28847.1 [CRL28847_._1] or CRL29234.1 [CRL29234_._1] | -
r1317: ammonium permease | ammonia [CCO-CYTOSOL] <=> ammonia [CCO-EXTRACELLULAR] | several | - | CRL29559.1 [CRL29559_._1] | -
r1349: guanine permease | guanine [CCO-CYTOSOL] <=> guanine [CCO-EXTRACELLULAR] | several | - | CRL18581.1 [CRL18581_._1] | -
r1186: dihydrofolate mitochondrial permease | dihydrofolate mitochondrion [CCO-MIT-LUM] <=> 7,8-dihydrofolate monoglutamate [CCO-CYTOSOL] | several | - | - | -
r1243: acetaldehyde mitochondrial membrane diffusion | acetaldehyde [CCO-CYTOSOL] <=> acetaldehyde mitochondrion [CCO-MIT-LUM] | several | - | unknown gene | -
r1244: acetate mitochondrial membrane diffusion | acetate [CCO-CYTOSOL] <=> acetate mitochondrial [CCO-MIT-LUM] | several | - | unknown gene | -
r1245: acetoacetate mitochondrial membrane diffusion | acetoacetate [CCO-CYTOSOL] <=> acetoacetate mitochondrial [CCO-MIT-LUM] | several | - | unknown gene | -
r1246: CO2 mitochondrial membrane diffusion | CO2 [CCO-CYTOSOL] <=> CO2 mitochondrial [CCO-MIT-LUM] | several | - | unknown gene | -
r1247: ethanol mitochondrial membrane diffusion | ethanol [CCO-CYTOSOL] <=> ethanol mitochondrial [CCO-MIT-LUM] | several | - | unknown gene | -
r1249: H2S mitochondrial membrane diffusion | hydrogen sulfide [CCO-CYTOSOL] <=> H2S mitochondrial [CCO-MIT-LUM] | several | - | unknown gene | -
r1250: NH3 mitochondrial membrane diffusion | ammonia [CCO-CYTOSOL] <=> NH3 mitochondrial [CCO-MIT-LUM] | several | - | unknown gene | -
r1251: O2 mitochondrial membrane diffusion | oxygen [CCO-CYTOSOL] <=> O2 mitochondrial [CCO-MIT-LUM] | several | - | unknown gene | -
export_CO2: boundary export CO2 | CO2 [CCO-CYTOSOL] <=> CARBON-DIOXIDE_CCO-EXTRACELLULAR no name [CCO-EXTRACELLULAR] | several | - | - | -
import_Sulfur: import of sulfur | sulfur extracellular [CCO-EXTRACELLULAR] <=> S0 [CCO-CYTOSOL] | several | - | - | -
import_Pimelate: import Pimelate | pimelate boundary [CCO-CYTOSOL] <=> pimelate boundary [CCO-EXTRACELLULAR] | several | - | - | -
import_o2: import of oxygen | oxygen [CCO-EXTRACELLULAR] <=> oxygen [CCO-CYTOSOL] | several | - | - | -
import_phosphate: import of phosphate | phosphate extracellular [CCO-EXTRACELLULAR] <=> diphosphate [CCO-CYTOSOL] | several | - | - | -
r1348: growth | biomass [CCO-CYTOSOL] => biomass extracellular [CCO-EXTRACELLULAR] | several | - | - | -
RXN66__545: no name ENZRXN66-19784 | trans-4-hydroxy-L-proline [CCO-IN] + an electron-transfer quinone [CCO-CYTOSOL] => an electron-transfer quinol [CCO-CYTOSOL] + H+ [CCO-IN] + (3R,5S)-1-pyrroline-3-hydroxy-5-carboxylate [CCO-IN] | several | - | CRL30576.1 [CRL30576_._1] | -
RXN__15816: no name RXN-15816 | an oxidized c-type cytochrome [CCO-OUT] + an electron-transfer quinol [CCO-CYTOSOL] => a reduced c-type cytochrome [CCO-OUT] + an electron-transfer quinone [CCO-CYTOSOL] + 2 H+ [CCO-IN] | several | - | CRL29379.1 [CRL29379_._1] | -
GLUCOSE__DEHYDROGENASE__ACCEPTOR__RXN: no name ENZRXN-21687 | an electron-transfer quinone [CCO-CYTOSOL] + D-glucopyranose [CCO-OUT] + 2 H+ [CCO-IN] => an electron-transfer quinol [CCO-CYTOSOL] + D-glucono-1,5-lactone [CCO-OUT] + 2 H+ [CCO-OUT] | several | - | CRL29577.1 [CRL29577_._1] | -